Glycerol degradation via glycerol kinase pathway in Stratiformator vulcanicus

Class: Polyol metabolism. Proteins placed by automatic annotation (unreviewed entries).

Sub-pathway: sn-glycerol 3-phosphate from glycerol
Step 1 of 1: glycerol kinase (EC 2.7.1.30). Genes: glpK (Pan189_11390, A0A517QYP4)
  glycerol + ATP = sn-glycerol 3-phosphate + ADP + H(+) [RHEA:21644]
